Alanine and aspartate metabolism in Bacteroides salyersiae CL02T12C01
Subsystem of AGORA2 Bacteroides salyersiae CL02T12C01, a genome-scale metabolic model of Bacteroides salyersiae CL02T12C01, version 2.01. It holds 11 reactions and 17 genes.

1. 2-oxosuccinamate amidohydrolase (2OSAHL)
   2-Oxosuccinamate + H2O ⇌ Ammonium + Oxaloacetate  (cytosol)
   Genes: HMPREF1071_RS02550

2. Aspartate Transaminase (ASPTA), EC 2.6.1.1
   2-Oxoglutarate + L-aspartate ⇌ L-glutamate + Oxaloacetate  (cytosol)
   Genes: 997887.3.1199.peg or 997887.3.3052.peg or 997887.3.4301.peg or 997887.3.885.peg
   Rhea 21827; KEGG R00355; MetaNetX MNXR96079

3. L-alanine dehydrogenase (ALAD_L), EC 1.4.1.1
   L-alanine + H2O + NAD+ → H+ + NADH + Ammonium + Pyruvate  (cytosol)
   Genes: 997887.3.3772.peg

4. Alanine Racemase (ALAR), EC 5.1.1.1
   L-alanine ⇌ D-alanine  (cytosol)
   Genes: 997887.3.655.peg
   Rhea 20252; KEGG R00401; MetaNetX MNXR95693

5. D-alanine--D-alanine ligase (EC 6.3.2.4) (ALAALA)
   2 D-alanine + ATP → ADP + D-Alanyl-D-alanine + H+ + phosphate  (cytosol)
   MetaNetX MNXR614

6. Argininosuccinate Lyase (ARGSL), EC 4.3.2.1
   N(omega)-(L-Arginino)succinate ⇌ L-arginine + Fumarate  (cytosol)
   Genes: 997887.3.1182_26.peg or 997887.3.4680_25.peg
   Rhea 24023; KEGG R01086; MetaNetX MNXR95948

7. Argininosuccinate Synthase (ARGSS), EC 6.3.4.5
   L-aspartate + ATP + L-citrulline → AMP + N(omega)-(L-Arginino)succinate + H+ + Diphosphate  (cytosol)
   Genes: 997887.3.1159_23.peg
   Rhea 10935; KEGG R01954; MetaNetX MNXR95949

8. Asparagine Synthase (Glutamine-Hydrolysing) (ASNS1), EC 6.3.5.4
   L-aspartate + ATP + L-glutamine + H2O → AMP + L-asparagine + L-glutamate + H+ + Diphosphate  (cytosol)
   Genes: 997887.3.2698_11.peg
   Rhea 12231; KEGG R00578; MetaNetX MNXR96059

9. L-Asparagine Amidohydrolase / Cyanoamino Acid Metabolism / Nitrogen Metabolism Ec:3.5.1.1 Ec:3.5.1.38 (r0127)
   L-asparagine + H2O → L-aspartate + Ammonium  (cytosol)
   Genes: 997887.3.2203_15.peg or 997887.3.2674_15.peg or 997887.3.873_15.peg
   MetaNetX MNXR81754

10. asparagine synthetase (ASNS2), EC 6.3.1.1
   L-aspartate + ATP + Ammonium → AMP + L-asparagine + H+ + Diphosphate  (cytosol)
   Genes: 997887.3.4385.peg
   MetaNetX MNXR81756

11. L-aspartase (ASPT), EC 4.3.1.1
   L-aspartate → Fumarate + Ammonium  (cytosol)
   Genes: HMPREF1071_RS10420 or RB604_RS02275
   Rhea 16604; KEGG R00490; MetaNetX MNXR96099

Genes: HMPREF1071_RS02550, 997887.3.3772.peg, 997887.3.655.peg, 997887.3.1182_26.peg, 997887.3.4680_25.peg, 997887.3.1159_23.peg, 997887.3.2698_11.peg, 997887.3.4385.peg, HMPREF1071_RS10420, RB604_RS02275, 997887.3.1199.peg, 997887.3.3052.peg, 997887.3.4301.peg, 997887.3.885.peg, 997887.3.2203_15.peg, 997887.3.2674_15.peg, 997887.3.873_15.peg